MapMan bin: Protein translocation > nucleus
Species: Petunia axillaris
Database: MapMan bin assignment (PLAZA 5.0)
Identifier: 23.5
Parent bin: Protein translocation
Child terms with annotated genes: Protein translocation > nucleus > nucleocytoplasmic transport (98)

Protein translocation > nucleus > nucleocytoplasmic transport (98):
Peaxi162Scf00015g10039, Peaxi162Scf01391g00116, Peaxi162Scf00147g01111, Peaxi162Scf01132g00335, Peaxi162Scf00074g00016, Peaxi162Scf00745g00846, Peaxi162Scf00304g10137, Peaxi162Scf00528g00003, Peaxi162Scf00472g00415, Peaxi162Scf00516g00619, Peaxi162Scf00540g00126, Peaxi162Scf00286g00442, Peaxi162Scf00684g00023, Peaxi162Scf00796g00213, Peaxi162Scf00341g00621, Peaxi162Scf11517g00001, Peaxi162Scf00194g00732, Peaxi162Scf00003g03627, Peaxi162Scf00689g00546, Peaxi162Scf00133g00091, Peaxi162Scf00038g02138, Peaxi162Scf00331g00310, Peaxi162Scf00264g00511, Peaxi162Scf00738g00214, Peaxi162Scf00021g02619,
Peaxi162Scf00035g00021, Peaxi162Scf00073g00231, Peaxi162Scf00618g00316, Peaxi162Scf00300g00721, Peaxi162Scf00070g00121, Peaxi162Scf00894g00009, Peaxi162Scf00120g00721, Peaxi162Scf00546g00531, Peaxi162Scf01211g00016, Peaxi162Scf00047g02450, Peaxi162Scf00357g00732, Peaxi162Scf00420g00945, Peaxi162Scf00646g00018, Peaxi162Scf00346g00112, Peaxi162Scf01890g00025, Peaxi162Scf00876g00317, Peaxi162Scf00705g00018, Peaxi162Scf00082g00223, Peaxi162Scf00856g00014, Peaxi162Scf00071g00429, Peaxi162Scf00519g00028, Peaxi162Scf00035g00412, Peaxi162Scf00188g00433, Peaxi162Scf00078g01421, Peaxi162Scf01607g00114,
Peaxi162Scf00351g00616, Peaxi162Scf00378g00635, Peaxi162Scf00791g00043, Peaxi162Scf00011g00530, Peaxi162Scf00740g00229, Peaxi162Scf00791g00023, Peaxi162Scf00377g00722, Peaxi162Scf00345g00023, Peaxi162Scf00705g00114, Peaxi162Scf00171g00427, Peaxi162Scf00225g00421, Peaxi162Scf01152g00010, Peaxi162Scf00937g00117, Peaxi162Scf00186g00168, Peaxi162Scf01152g00113, Peaxi162Scf00273g01016, Peaxi162Scf00518g00512, Peaxi162Scf00993g00022, Peaxi162Scf00186g01612, Peaxi162Scf00017g02641, Peaxi162Scf00075g00013, Peaxi162Scf00427g00113, Peaxi162Scf00437g00611, Peaxi162Scf00791g00313, Peaxi162Scf00130g00723,
Peaxi162Scf00579g00316, Peaxi162Scf00332g00329, Peaxi162Scf00047g00710, Peaxi162Scf00079g01418, Peaxi162Scf00367g00061, Peaxi162Scf00376g00816, Peaxi162Scf00078g01329, Peaxi162Scf00420g00548, Peaxi162Scf00227g00812, Peaxi162Scf01132g00141, Peaxi162Scf00825g00123, Peaxi162Scf01006g00315, Peaxi162Scf00065g00326, Peaxi162Scf00367g00055, Peaxi162Scf00776g00233, Peaxi162Scf00038g00844, Peaxi162Scf00563g00418, Peaxi162Scf00362g00439, Peaxi162Scf00783g00041, Peaxi162Scf00139g01028, Peaxi162Scf00126g10123, Peaxi162Scf00177g00518, Peaxi162Scf00074g01141
